MapMan bin: Cell cycle organisation > germline development > embryogenesis > E3 ubiquitin protein ligase (RHF)
Species: Eucalyptus grandis
Database: MapMan bin assignment (PLAZA 5.0)
Identifier: 13.7.4.4
Parent bin: Cell cycle organisation > germline development > embryogenesis

Genes assigned to this bin (3):
- LOC104424634 (E3 ubiquitin-protein ligase RHF1A)
- LOC104425558 (E3 ubiquitin-protein ligase RHF2A)
- LOC104421377 (E3 ubiquitin-protein ligase RHF2A)
